Selenocompound metabolism - Natrarchaeobaculum aegyptiacum
KEGG pathway naj00450
Organism: Natrarchaeobaculum aegyptiacum (Prokaryotes > Archaea > Methanobacteriota > Natrarchaeobaculum)
The steps and any description are KEGG's general ones. This genome's genes are matched to them by orthology.
Class: Metabolism > Metabolism of other amino acids

Reactions
  L-Selenocysteine => L-Alanine + Hydrogen selenide. L-Selenocysteine + Reduced acceptor <=> Hydrogen selenide + L-Alanine + Acceptor (R03599, EC 4.4.1.16). Catalysed by cysteine desulfurase / selenocysteine lyase: B1756_04680, B1756_10315.
  Selenohomocysteine => L-Selenomethionine. Selenohomocysteine + 5-Methyltetrahydropteroyltri-L-glutamate <=> L-Selenomethionine + Tetrahydropteroyltri-L-glutamate (R09365, EC 2.1.1.14). Catalysed by 5-methyltetrahydropteroyltriglutamate--homocysteine methyltransferase: B1756_13665, B1756_13670.
  L-Selenomethionine => Selenomethionyl-tRNA(Met). ATP + L-Selenomethionine + tRNA(Met) <=> AMP + Diphosphate + Selenomethionyl-tRNA(Met) (R04773, EC 6.1.1.10). Catalysed by methionyl-tRNA synthetase: B1756_06500.
  Selenite => Hydrogen selenide. Hydrogen selenide + 3 NADP+ + 3 H2O <=> Selenite + 3 NADPH + 5 H+ (R03596, EC 1.8.1.9). Catalysed by thioredoxin reductase (NADPH): B1756_02085, B1756_08840, B1756_17645, B1756_15375.
  Methylselenic acid => Methaneselenol. 2 NADPH + 2 H+ + Methylselenic acid <=> 2 NADP+ + 2 H2O + Methaneselenol (R09372, EC 1.8.1.9). Catalysed by thioredoxin reductase (NADPH): B1756_02085, B1756_08840, B1756_17645, B1756_15375.
